Organism: Methylovorus glucosotrophus SIP3-4. Proteins placed by automatic annotation (unreviewed entries).

Sub-pathway: 2-oxobutanoate from L-threonine
Step 1 of 1: threonine ammonia-lyase (EC 4.3.1.19). Genes: ilvA (Msip34_0163, C6X8E2)
  L-threonine = 2-oxobutanoate + NH4(+) [RHEA:22108]

Sub-pathway: L-isoleucine from 2-oxobutanoate
Step 1 of 4: acetolactate synthase (EC 2.2.1.6). Genes: Msip34_0608 (C6X9N6), Msip34_0609 (C6X9N7)
  2 pyruvate + H(+) = (2S)-2-acetolactate + CO2 [RHEA:25249]
Step 2 of 4: ketol-acid reductoisomerase (NADP(+)) (EC 1.1.1.86); ketol-acid reductoisomerase [NAD(P)(+)] (EC 1.1.1.383). Genes: ilvC (Msip34_0607, C6X9N5)
  (2R)-2,3-dihydroxy-3-methylbutanoate + NADP(+) = (2S)-2-acetolactate + NADPH + H(+) [RHEA:22068]
  (2R,3R)-2,3-dihydroxy-3-methylpentanoate + NADP(+) = (S)-2-ethyl-2-hydroxy-3-oxobutanoate + NADPH + H(+) [RHEA:13493]
Step 3 of 4: dihydroxy-acid dehydratase (EC 4.2.1.9). Genes: ilvD (Msip34_0372, C6X900)
  (2R,3R)-2,3-dihydroxy-3-methylpentanoate = (S)-3-methyl-2-oxopentanoate + H2O [RHEA:27694]
  (2R)-2,3-dihydroxy-3-methylbutanoate = 3-methyl-2-oxobutanoate + H2O [RHEA:24809]
Step 4 of 4: branched-chain-amino-acid transaminase (EC 2.6.1.42). Genes: ilvE (Msip34_2144, C6X7C1)
  L-leucine + 2-oxoglutarate = 4-methyl-2-oxopentanoate + L-glutamate [RHEA:18321]
  L-valine + 2-oxoglutarate = 3-methyl-2-oxobutanoate + L-glutamate [RHEA:24813]
  L-isoleucine + 2-oxoglutarate = (S)-3-methyl-2-oxopentanoate + L-glutamate [RHEA:24801]

Pathway: L-isoleucine biosynthesis (amino-acid biosynthesis) in Methylovorus glucosotrophus SIP3-4.
